Organism: Caenorhabditis elegans

Inferred computationally, by protein orthology, from the curated human pathway; names of forms and residue numbers follow that pathway's proteins.

Steps (the source gives no order; links and order are inferred where one step's product is used by another):

(1) Vamp8 associated secretory vesicle to plasma membrane transport
Equation: ric-4 [plasma membrane] + Homologues of VAMP8 [secretory granule membrane] + Homologues of STX4 [plasma membrane] => ric-4 [plasma membrane] + Homologues of VAMP8 [plasma membrane] + Homologues of STX4 [plasma membrane]
Enzyme or catalyst: Vamp8:SNAP23:Syn4 Secretory granule docking and fusion complex [plasma membrane], SNARE binding
Where:
  Homologues of VAMP8 = any of snb-7, snb-1, snb-5, snb-2, snb-6
  Homologues of STX4 = any of unc-64(1-297), syx-4, syx-3, syx-2
  Vamp8:SNAP23:Syn4 Secretory granule docking and fusion complex = complex of ric-4, Homologues of VAMP8, Homologues of STX4
PMID: 16984405, 24494924, 9727496, 18692471, 18973100
Leads to: step 2

(2) Vamp2 associated secretory vesicle to plasma membrane transport
Equation: ric-4 [plasma membrane] + Homologues of STX4 [plasma membrane] + Homologues of VAMP2 [secretory granule membrane] => ric-4 [plasma membrane] + Homologues of STX4 [plasma membrane] + Homologues of VAMP2 [plasma membrane]
Enzyme or catalyst: Vamp2:SNAP23:Syn4 Secretory granule docking and fusion complex [plasma membrane], SNARE binding
Where:
  Homologues of VAMP2 = any of snb-7, snb-1, snb-5, snb-2, snb-6
  Vamp2:SNAP23:Syn4 Secretory granule docking and fusion complex = complex of ric-4, Homologues of STX4, Homologues of VAMP2
PMID: 11994746
Leads to: step 1

(3) trans-Golgi Network Coat Activation
Equation: Arf1-GDP [cytosol] + GTP [cytosol] => GDP [cytosol] + Arf1-GTP [Golgi membrane]
Enzyme or catalyst: gbf-1 [Golgi membrane], guanyl-nucleotide exchange factor activity
Where:
  Arf1-GDP = complex of GDP, ARF1 (arf-1)
  Arf1-GTP = complex of ARF1 (arf-1), GTP
PMID: 9614177, 8810314

Members (sub-pathways included) (47): F13E6.1, W02D9.2, apb-1, apb-3, apg-1, apm-1, aps-1, aps-3, arf-1, arr-1, blos-1, chc-1, clic-1, cpd-2, cpz-1, crn-6, crn-7, dnj-25, dyn-1, gbf-1, hgrs-1, hipr-1, lst-4, ncap-1, nuc-1, ocrl-1, piki-1, rab-5, ric-4, snb-1, snb-2, snb-5, snb-6, snb-7, snpn-1, snx-1, snx-6, syx-2, syx-3, syx-4, tbc-6, tbc-9, unc-101, unc-11, unc-57, unc-64, vps-2

Pathway: trans-Golgi Network Vesicle Budding
Reactome R-CEL-199992; GO: post-Golgi vesicle-mediated transport (GO:0006892)

Part of: Membrane Trafficking
Contains the pathways:
- Golgi Associated Vesicle Biogenesis
- Lysosome Vesicle Biogenesis

PMID: 11252894